Tyrosine metabolism - Tessaracoccus defluvii
KEGG pathway tdf00350
Organism: Tessaracoccus defluvii (Prokaryotes > Bacteria > Actinomycetota > Tessaracoccus)
Genes are placed on KEGG's reference pathway by orthology. The organism may not use every step.
Class: Metabolism > Amino acid metabolism

Reactions
* Tyramine => 4-Hydroxyphenylacetaldehyde. Tyramine + H2O + Oxygen <=> 4-Hydroxyphenylacetaldehyde + Ammonia + Hydrogen peroxide (R02382, EC 1.4.3.4). Catalysed by monoamine oxidase: H9L22_17805.
* Maleylpyruvate <=> 3-Fumarylpyruvate (R03868, EC 5.2.1.4). Catalysed by maleylpyruvate isomerase: H9L22_03045.
* Succinate semialdehyde => Succinate. Succinate semialdehyde + NAD+ + H2O <=> Succinate + NADH + H+ (R00713, EC 1.2.1.16). Catalysed by succinate-semialdehyde dehydrogenase / glutarate-semialdehyde dehydrogenase: H9L22_03700.
* Succinate semialdehyde => Succinate. Succinate semialdehyde + NADP+ + H2O <=> Succinate + NADPH + H+ (R00714, EC 1.2.1.16, 1.2.1.79). Catalysed by succinate-semialdehyde dehydrogenase / glutarate-semialdehyde dehydrogenase: H9L22_03700.
* Dopamine => 3,4-Dihydroxyphenylacetaldehyde. Dopamine + H2O + Oxygen <=> 3,4-Dihydroxyphenylacetaldehyde + Ammonia + Hydrogen peroxide (R04300, EC 1.4.3.4). Catalysed by monoamine oxidase: H9L22_17805.
* 3-Methoxytyramine => 3-Methoxy-4-hydroxyphenylacetaldehyde. 3-Methoxytyramine + H2O + Oxygen <=> 3-Methoxy-4-hydroxyphenylacetaldehyde + Hydrogen peroxide + Ammonia (R04890, EC 1.4.3.4). Catalysed by monoamine oxidase: H9L22_17805.
* L-Noradrenaline => 3,4-Dihydroxymandelaldehyde. L-Noradrenaline + H2O + Oxygen <=> 3,4-Dihydroxymandelaldehyde + Ammonia + Hydrogen peroxide (R02532, EC 1.4.3.4). Catalysed by monoamine oxidase: H9L22_17805.
* L-Normetanephrine => 3-Methoxy-4-hydroxyphenylglycolaldehyde. L-Normetanephrine + H2O + Oxygen <=> 3-Methoxy-4-hydroxyphenylglycolaldehyde + Ammonia + Hydrogen peroxide (R04893, EC 1.4.3.4). Catalysed by monoamine oxidase: H9L22_17805.
* L-Adrenaline => 3,4-Dihydroxymandelaldehyde. L-Adrenaline + H2O + Oxygen <=> 3,4-Dihydroxymandelaldehyde + Methylamine + Hydrogen peroxide (R02919, EC 1.4.3.4). Catalysed by monoamine oxidase: H9L22_17805.
* L-Metanephrine => 3-Methoxy-4-hydroxyphenylglycolaldehyde. L-Metanephrine + H2O + Oxygen <=> 3-Methoxy-4-hydroxyphenylglycolaldehyde + Hydrogen peroxide + Methylamine (R04894, EC 1.4.3.4). Catalysed by monoamine oxidase: H9L22_17805.
* 3,4-Dihydroxyphenylethyleneglycol <=> 3,4-Dihydroxymandelaldehyde. 3,4-Dihydroxyphenylethyleneglycol + NAD+ <=> 3,4-Dihydroxymandelaldehyde + NADH + H+ (R04880, EC 1.1.1.1). Catalysed by alcohol dehydrogenase, propanol-preferring: H9L22_02615.
